Pathway: Teichoic acid biosynthesis - Microvirga terrae
KEGG pathway mtez00552
Organism: Microvirga terrae (Prokaryotes > Bacteria > Alphaproteobacteria > Microvirga)
Projected from a reference pathway through KEGG orthologs, so not all of it need apply to this organism.
Only part of this genome's gene assignments is listed here.
Class: Metabolism > Glycan biosynthesis and metabolism

Reactions:
di-trans,poly-cis-Undecaprenyl diphosphate => di-trans,poly-cis-Undecaprenyl phosphate. di-trans,poly-cis-Undecaprenyl diphosphate + H2O <=> di-trans,poly-cis-Undecaprenyl phosphate + Orthophosphate (R05627, EC 3.6.1.27). Catalysed by undecaprenyl-diphosphatase: HPT29_005255; undecaprenyl-diphosphatase: HPT29_000400.
